Glycerophospholipid metabolism - Paracoccus alcaliphilus
KEGG pathway palp00564
Organism: Paracoccus alcaliphilus (Prokaryotes > Bacteria > Alphaproteobacteria > Paracoccus)
Derived from the reference map by orthology, which does not show that the pathway is active here.
Class: Metabolism > Lipid metabolism

Reactions:
* Phosphatidate => CDP-diacylglycerol. CTP + Phosphatidate <=> Diphosphate + CDP-diacylglycerol (R01799, EC 2.7.7.41). Catalysed by phosphatidate cytidylyltransferase: JHW40_05370, JHW40_16105.
* sn-Glycerol 3-phosphate <=> Glycerone phosphate. sn-Glycerol 3-phosphate + NAD+ <=> Glycerone phosphate + NADH + H+ (R00842, EC 1.1.1.94). Catalysed by glycerol-3-phosphate dehydrogenase (NAD(P)+): JHW40_00400.
* 1-Acyl-sn-glycerol 3-phosphate => Phosphatidate. Phosphatidate + CoA <=> 1-Acyl-sn-glycerol 3-phosphate + Acyl-CoA (R02241, EC 2.3.1.51). Catalysed by 1-acyl-sn-glycerol-3-phosphate acyltransferase: JHW40_06245.
* sn-Glycerol 3-phosphate <=> Glycerone phosphate. sn-Glycerol 3-phosphate + NADP+ <=> Glycerone phosphate + NADPH + H+ (R00844, EC 1.1.1.94). Catalysed by glycerol-3-phosphate dehydrogenase (NAD(P)+): JHW40_00400.
* sn-Glycerol 3-phosphate <=> Glycerone phosphate. sn-Glycerol 3-phosphate + FAD <=> Glycerone phosphate + FADH2 (R00848, EC 1.1.5.3). Catalysed by glycerol-3-phosphate dehydrogenase: glpD (JHW40_03430).
* sn-Glycerol 3-phosphate => 1-Acyl-sn-glycerol 3-phosphate. Acyl phosphate + sn-Glycerol 3-phosphate <=> 1-Acyl-sn-glycerol 3-phosphate + Orthophosphate (R12241, EC 2.3.1.275). Catalysed by acyl phosphate:glycerol-3-phosphate acyltransferase: plsY (JHW40_18145).
* CDP-diacylglycerol => Phosphatidylglycerophosphate. CDP-diacylglycerol + sn-Glycerol 3-phosphate <=> CMP + Phosphatidylglycerophosphate (R01801, EC 2.7.8.5). Catalysed by CDP-diacylglycerol---glycerol-3-phosphate 3-phosphatidyltransferase: pgsA (JHW40_08885).
* Phosphatidylglycerophosphate => Phosphatidylglycerol. Phosphatidylglycerophosphate + H2O <=> Phosphatidylglycerol + Orthophosphate (R02029, EC 3.1.3.27). Catalysed by phosphatidylglycerophosphatase A: JHW40_13140.
* Phosphatidylglycerol => Cardiolipin. 2 Phosphatidylglycerol <=> Cardiolipin + Glycerol (R07390, EC 2.7.8.-). Catalysed by cardiolipin synthase A/B: cls (JHW40_05100).
* CDP-diacylglycerol => Phosphatidylcholine. CDP-diacylglycerol + Choline <=> CMP + Phosphatidylcholine (R05794, EC 2.7.8.24). Catalysed by phosphatidylcholine synthase: JHW40_09095.

Other genes on the map:
* JHW40_01185: alpha/beta hydrolase [K01048; EC 3.1.1.5]
